Organism: Aggregatimonas sangjinii F202Z8, genome GCF_005943945.1 (Bacteroidota); 20 of 26 orthologous groups of one pathway present.

- AlaS, Alanyl-tRNA synthetase (COG0013; EC 6.1.1.7): FGM00_RS01410 (WP_138851196.1, 871 aa)
  tRNA(Ala) + L-alanine + ATP = L-alanyl-tRNA(Ala) + AMP + diphosphate
- AsnS, Aspartyl/asparaginyl-tRNA synthetase (COG0017; EC 6.1.1.22): FGM00_RS14495 (WP_138853599.1, 480 aa)
  tRNA(Asn) + L-asparagine + ATP = L-asparaginyl-tRNA(Asn) + AMP + diphosphate + H(+)
- ArgS, Arginyl-tRNA synthetase (COG0018; EC 6.1.1.19): FGM00_RS20085 (WP_317130279.1, 402 aa)
  tRNA(Arg) + L-arginine + ATP = L-arginyl-tRNA(Arg) + AMP + diphosphate
- AspS, Aspartyl-tRNA synthetase (COG0173; EC 6.1.1.12): FGM00_RS16685 (WP_138854005.1, 582 aa)
  tRNA(Asp) + L-aspartate + ATP = L-aspartyl-tRNA(Asp) + AMP + diphosphate
- CysS, Cysteinyl-tRNA synthetase (COG0215; EC 6.1.1.16): FGM00_RS12585 (WP_138853249.1, 493 aa)
  tRNA(Cys) + L-cysteine + ATP = L-cysteinyl-tRNA(Cys) + AMP + diphosphate
- GatA, Asp-tRNAAsn/Glu-tRNAGln amidotransferase A subunit or related amidase (COG0154; EC 6.3.5.7): FGM00_RS03845 (WP_138851638.1, 566 aa)
  L-glutamyl-tRNA(Gln) + L-glutamine + ATP + H2O = L-glutaminyl-tRNA(Gln) + L-glutamate + ADP + phosphate + H(+)
- GRS1, Glycyl-tRNA synthetase (COG0423; EC 6.1.1.14): FGM00_RS19225 (WP_138854479.1, 514 aa)
  tRNA(Gly) + glycine + ATP = glycyl-tRNA(Gly) + AMP + diphosphate
- HisS, Histidyl-tRNA synthetase (COG0124; EC 6.1.1.21): FGM00_RS09340 (WP_138852648.1, 459 aa)
  tRNA(His) + L-histidine + ATP = L-histidyl-tRNA(His) + AMP + diphosphate + H(+)
- IleS, Isoleucyl-tRNA synthetase (COG0060; EC 6.1.1.5): FGM00_RS19095 (WP_175416273.1, 1279 aa)
  tRNA(Ile) + L-isoleucine + ATP = L-isoleucyl-tRNA(Ile) + AMP + diphosphate
- LeuS, Leucyl-tRNA synthetase (COG0495; EC 6.1.1.4): FGM00_RS00010 (WP_138850933.1, 1160 aa)
  tRNA(Leu) + L-leucine + ATP = L-leucyl-tRNA(Leu) + AMP + diphosphate
- LysU, Lysyl-tRNA synthetase (class II) (COG1190; EC 6.1.1.6): FGM00_RS01610 (WP_138851234.1, 566 aa)
  tRNA(Lys) + L-lysine + ATP = L-lysyl-tRNA(Lys) + AMP + diphosphate
- MetG, Methionyl-tRNA synthetase (COG0143; EC 6.1.1.10): FGM00_RS15470 (WP_138853775.1, 718 aa)
  tRNA(Met) + L-methionine + ATP = L-methionyl-tRNA(Met) + AMP + diphosphate
- PheS, Phenylalanyl-tRNA synthetase alpha subunit (COG0016; EC 6.1.1.20): FGM00_RS18775 (WP_138854393.1, 339 aa)
  tRNA(Phe) + L-phenylalanine + ATP = L-phenylalanyl-tRNA(Phe) + AMP + diphosphate + H(+)
- PheT, Phenylalanyl-tRNA synthetase beta subunit (COG0072; EC 6.1.1.20): FGM00_RS08860 (WP_138852560.1, 808 aa)
  tRNA(Phe) + L-phenylalanine + ATP = L-phenylalanyl-tRNA(Phe) + AMP + diphosphate + H(+)
- ProS, Prolyl-tRNA synthetase (COG0442; EC 6.1.1.15): FGM00_RS12555 (WP_138853243.1, 491 aa)
  tRNA(Pro) + L-proline + ATP = L-prolyl-tRNA(Pro) + AMP + diphosphate
- SerS, Seryl-tRNA synthetase (COG0172; EC 6.1.1.11): FGM00_RS15180 (WP_138853725.1, 423 aa)
  (1) tRNA(Ser) + L-serine + ATP = L-seryl-tRNA(Ser) + AMP + diphosphate + H(+). (2) tRNA(Sec) + L-serine + ATP = L-seryl-tRNA(Sec) + AMP + diphosphate + H(+)
- TrpS, Tryptophanyl-tRNA synthetase (COG0180; EC 6.1.1.2): FGM00_RS17415 (WP_138854145.1, 322 aa)
  tRNA(Trp) + L-tryptophan + ATP = L-tryptophyl-tRNA(Trp) + AMP + diphosphate + H(+)
- TyrS, Tyrosyl-tRNA synthetase (COG0162; EC 6.1.1.1): FGM00_RS00095 (WP_138850950.1, 431 aa)
  tRNA(Tyr) + L-tyrosine + ATP = L-tyrosyl-tRNA(Tyr) + AMP + diphosphate + H(+)
- ThrS, Threonyl-tRNA synthetase (COG0441; EC 6.1.1.3): FGM00_RS10735 (WP_138854687.1, 645 aa)
  tRNA(Thr) + L-threonine + ATP = L-threonyl-tRNA(Thr) + AMP + diphosphate + H(+)
- ValS, Valyl-tRNA synthetase (COG0525; EC 6.1.1.9): FGM00_RS03180 (WP_138851518.1, 885 aa)
  tRNA(Val) + L-valine + ATP = L-valyl-tRNA(Val) + AMP + diphosphate
Not found in this genome: GatB (COG0064), GatC (COG0721), GlyS (COG0751), GlyQ (COG0752), LysS (COG1384), SepRS (COG2024)

Pathway or system: Aminoacyl-tRNA synthetases.
